Organism: Amylolactobacillus amylophilus DSM 20533 = JCM 1125. Proteins placed by automatic annotation (unreviewed entries).

Other members. Genes: lspA (FD40_GL000628, A0A0R1YKS3), lspA (LA20533_08050, A0A1L6XDY8)

Pathway: lipoprotein biosynthesis (signal peptide cleavage) (protein modification) in Amylolactobacillus amylophilus DSM 20533 = JCM 1125.
